Organism: Chenopodium quinoa
Source: MapMan bin assignment (PLAZA 5.0)

Asparagine (13):
- LOC110710150 (omega-amidase, chloroplastic-like)
- LOC110684371 (omega-amidase, chloroplastic-like)
- AUR62032135
- LOC110682208 (asparagine synthetase [glutamine-hydrolyzing] 2)
- LOC110683293 (asparagine synthetase [glutamine-hydrolyzing] 1-like)
- LOC110722236 (isoaspartyl peptidase/L-asparaginase 1-like)
- AUR62039836
- LOC110717369 (asparagine synthetase [glutamine-hydrolyzing] 2-like)
- AUR62000174
- LOC110688104 (omega-amidase, chloroplastic-like)
- LOC110711251 (probable isoaspartyl peptidase/L-asparaginase 2)
- LOC110705390 (omega-amidase, chloroplastic-like)
- AUR62028997

Acids (86):
AUR62003158, AUR62003521, AUR62006502, AUR62010110, AUR62010176, AUR62010319, AUR62010687, AUR62014235, AUR62015160, AUR62015777, AUR62015873, AUR62016240, AUR62016539, AUR62017833, AUR62021367, AUR62021368, AUR62025269, AUR62026834, AUR62027167, AUR62028102, AUR62028850, AUR62029606, AUR62032310, AUR62032340, AUR62033279,
AUR62033638, AUR62034115, AUR62034439, AUR62034831, AUR62035223, AUR62035930, AUR62038932, AUR62039068, AUR62039195, AUR62041284, LOC110681864, LOC110683171, LOC110683524, LOC110684800, LOC110686046, LOC110686173, LOC110687991, LOC110688210, LOC110688317, LOC110688806, LOC110692325, LOC110692375, LOC110692471, LOC110693891, LOC110698437,
LOC110701040, LOC110701987, LOC110702416, LOC110705119, LOC110706314, LOC110711820, LOC110712320, LOC110712648, LOC110712814, LOC110715024, LOC110715797, LOC110715893, LOC110716401, LOC110717632, LOC110719231, LOC110719991, LOC110720898, LOC110720957, LOC110721795, LOC110722769, LOC110722915, LOC110722916, LOC110723894, LOC110726670, LOC110727432,
LOC110727489, LOC110729568, LOC110732056, LOC110732304, LOC110734467, LOC110735033, LOC110736370, LOC110737663, LOC110738094, LOC110738678, LOC110739875

MapMan bin: Amino acid metabolism > biosynthesis > aspartate family
Identifier: 4.1.2
Parent bin: Amino acid metabolism > biosynthesis
Child terms with annotated genes: Amino acid metabolism > biosynthesis > aspartate family > asparagine (13); Amino acid metabolism > biosynthesis > aspartate family > aspartate-derived amino acids (86)
